A KEGG organism pathway
Organism: Bacillus cabrialesii (Prokaryotes > Bacteria > Bacilli > Bacillus)
Genes are placed on KEGG's reference pathway by orthology. The organism may not use every step.

[Reactions]
- 3-Hydroxyanthranilate => Cinnavalininate. 2 3-Hydroxyanthranilate + 4 Oxygen <=> Cinnavalininate + 2 Superoxide + 2 Hydrogen peroxide + 2 H+ (R02670, EC 1.11.1.6). Catalysed by catalase: katA (EFK13_05030), katX (EFK13_19870), EFK13_20085.
- Indole-3-acetaldehyde => Indole-3-acetate. Indole-3-acetaldehyde + NAD+ + H2O <=> Indole-3-acetate + NADH + H+ (R02678, EC 1.2.1.3). Catalysed by aldehyde dehydrogenase (NAD+): dhaS (EFK13_10685), EFK13_19530, EFK13_19975, EFK13_20470.
- L-Tryptophan => Indolepyruvate. L-Tryptophan + H2O + Oxygen <=> Indolepyruvate + Ammonia + Hydrogen peroxide (R00677, EC 1.4.3.2). Catalysed by L-amino-acid oxidase: EFK13_10460.
- 2-Oxoadipate => Glutaryl-CoA. 2-Oxoadipate + CoA + NAD+ <=> Glutaryl-CoA + CO2 + NADH + H+ (R01933, EC 1.2.1.-). Catalysed by dihydrolipoyl dehydrogenase: acoL (EFK13_04575), lpdA (EFK13_08110), lpdA (EFK13_12225); 2-oxoglutarate dehydrogenase E2 component (dihydrolipoamide succinyltransferase): odhB (EFK13_10710).
- Acetoacetyl-CoA => Acetyl-CoA. 2 Acetyl-CoA <=> CoA + Acetoacetyl-CoA (R00238, EC 2.3.1.9). Catalysed by acetyl-CoA C-acetyltransferase: EFK13_05845, EFK13_12280.
- 5-Hydroxyindoleacetaldehyde => 5-Hydroxyindoleacetate. 5-Hydroxyindoleacetaldehyde + NAD+ + H2O <=> 5-Hydroxyindoleacetate + H+ + NADH (R04903, EC 1.2.1.3). Catalysed by aldehyde dehydrogenase (NAD+): dhaS, EFK13_19530, EFK13_19975, EFK13_20470.
- Melatonin => 6-Hydroxymelatonin. Melatonin + [Reduced NADPH---hemoprotein reductase] + Oxygen <=> 6-Hydroxymelatonin + [Oxidized NADPH---hemoprotein reductase] + H2O (R03629, EC 1.14.14.1). Catalysed by cytochrome P450 / NADPH-cytochrome P450 reductase: cypD (EFK13_04180), cypB (EFK13_13775).

This pathway is Tryptophan metabolism - Bacillus cabrialesii.
KEGG pathway bcab00380
Class: Metabolism > Amino acid metabolism
